Triacylglycerol biosynthesis in Coptotermes formosanus

Class: Glycerolipid metabolism. Proteins placed by automatic annotation (unreviewed entries).

Member: diacylglycerol O-acyltransferase (EC 2.3.1.20); long-chain-alcohol O-fatty-acyltransferase (EC 2.3.1.75). Genes: Cfor_03922 (A0A6L2PYV6)
  an acyl-CoA + a 1,2-diacyl-sn-glycerol = a triacyl-sn-glycerol + CoA [RHEA:10868]
  a long chain fatty alcohol + a fatty acyl-CoA = a long-chain alcohol wax ester + CoA [RHEA:38443]
